Organism: Lonicera japonica
Source: MapMan bin assignment (PLAZA 5.0)

Genes assigned to this bin (1):
- Lj5C193G19

MapMan bin: Protein biosynthesis > ribosome biogenesis > large ribosomal subunit (LSU) > LSU processome > pre-60S ribosomal subunit nuclear assembly > assembly factor (NOP4)
Identifier: 17.1.2.2.1.2
Parent bin: Protein biosynthesis > ribosome biogenesis > large ribosomal subunit (LSU) > LSU processome > pre-60S ribosomal subunit nuclear assembly
